MapMan bin: Protein homeostasis > protein quality control > mitochondrial Hsp70 chaperone system > nucleotide exchange factor (MGE)
Species: Daucus carota
Database: MapMan bin assignment (PLAZA 5.0)
Identifier: 19.1.3.3
Parent bin: Protein homeostasis > protein quality control > mitochondrial Hsp70 chaperone system

Genes assigned to this bin (2):
- DCAR_017107
- DCAR_016649
